phaeogem Ectocarpus subulatus: mitochondrial NADPH production (yeast)
Organism: Ectocarpus subulatus
5 reactions and 79 genes.

reaction | equation | compartment | EC | gene rule | PMID
aldehyde dehydrogenase [NAD(P)+] | an aldehyde + NADP+ + H2O => a carboxylate + NADPH + 2 H+ | cytosol | - | EsuBft807_9 | -
CoA-independent aldehyde dehydrogenase | an aldehyde + NAD+ + H2O => a carboxylate + NADH + 2 H+ | cytosol | - | (EsuBft807_9) or (EsuBft624_3) or (EsuBft475_2) or (EsuBft1918_2) or (EsuBft36_19) or (EsuBft42_9) or (EsuBft1585_2) or (EsuBft1585_2 and EsuBft36_19) or (EsuBft101_8) or (EsuBft1341_7) or (EsuBft4750_2) or (EsuBft1017_7) or (EsuBft36_20) or (EsuBft1215_4) or (EsuBft1017_6) or (EsuBft624_5) or (EsuBft624_4) or (EsuBft959_6) or (EsuBft1341_8) | -
NAD+ kinase | NAD+ + ATP => H+ + NADP+ + ADP | cytosol | - | (EsuBft280_3 and EsuBft280_4) or (EsuBft404_7) or (EsuBft280_3) or (EsuBft82_16) or (EsuBft116_28) or (EsuBft692_14) or (EsuBft1043_10) or (EsuBft854_7) or (EsuBft253_13) or (EsuBft280_3 and EsuBft280_4 and EsuBft116_28) or (EsuBft608_4) or (EsuBft253_14) or (EsuBft253_17) or (EsuBft253_16) or (EsuBft854_9) or (EsuBft253_15) or (EsuBft854_8) | -
ATP:NADH 2'-phosphotransferase | NADH + ATP => H+ + NADPH + ADP | cytosol | - | (EsuBft280_3) or (EsuBft116_28) or (EsuBft280_4) or (EsuBft82_16) | -
NADH dehydrogenase (ubiquinone) | a ubiquinone + NADH + H+ => a ubiquinol + NAD+ | cytosol | - | (EsuBft1428_4) or (EsuBft229_17) or (EsuBft133_5) or (EsuBft1022_6) or (EsuBft63_16) or (EsuBft1502_7) or (EsuBft1300_2) or (EsuBft47_6) or (EsuBft1738_5) or (EsuBft186_17) or (EsuBft76_8) or (EsuBft1123_5) or (EsuBft2114_2) or (EsuBft581_12) or (EsuBft116_29) or (EsuBft846_10) or (EsuBft387_10) or (EsuBft526_12) or (EsuBft76_12) or (EsuBft1517_3) or (EsuBft1517_7) or (EsuBft76_14) or (EsuBft76_9) or (EsuBft1301_4) or (EsuBft1300_4) or (EsuBft47_8) or (EsuBft846_12) or (EsuBft76_15) or (EsuBft1517_2) or (EsuBft3079_2) or (EsuBft2328_2) or (EsuBft1517_4) or (EsuBft2328_3) or (EsuBft1517_6) or (EsuBft846_11) or (EsuBft76_10) or (EsuBft47_7) or (EsuBft1517_5) or (EsuBft1300_3) or (EsuBft2572_2) or (EsuBft846_13) or (EsuBft76_13) or (EsuBft76_11) or (EsuBft2572_3) or (EsuBft1301_3) | -